Galactose metabolism in Flavobacterium luteum

Class: Carbohydrate metabolism. Proteins placed by automatic annotation (unreviewed entries).

Member: UDP-glucose 4-epimerase (EC 5.1.3.2). Genes: galE (F6464_08640, A0A7J5AFB5)
  UDP-alpha-D-glucose = UDP-alpha-D-galactose [RHEA:22168]
